Organism: Bacteroides graminisolvens DSM 19988 = JCM 15093. Proteins placed by automatic annotation (unreviewed entries).

Sub-pathway: D-glyceraldehyde 3-phosphate and glycerone phosphate from D-glucose
Step 2 of 4: glucose-6-phosphate isomerase (EC 5.3.1.9). Genes: pgi (JCM15093_1957, A0A069D353)
  alpha-D-glucose 6-phosphate = beta-D-fructose 6-phosphate [RHEA:11816]
Step 3 of 4: diphosphate--fructose-6-phosphate 1-phosphotransferase (EC 2.7.1.90). Genes: pfp (JCM15093_2229, A0A069D3Z4)
  beta-D-fructose 6-phosphate + diphosphate = beta-D-fructose 1,6-bisphosphate + phosphate + H(+) [RHEA:13613]
Step 3 of 4: 6-phosphofructokinase (EC 2.7.1.11). Genes: pfkA (JCM15093_293, A0A069D4W7), pfkA (JCM15093_3395, A0A069DCQ2)
  beta-D-fructose 6-phosphate + ATP = beta-D-fructose 1,6-bisphosphate + ADP + H(+) [RHEA:16109]

Sub-pathway: D-glyceraldehyde 3-phosphate from glycerone phosphate
Step 1 of 1: triose-phosphate isomerase (EC 5.3.1.1). Genes: tpiA (JCM15093_2033, A0A069D1P6)
  D-glyceraldehyde 3-phosphate = dihydroxyacetone phosphate [RHEA:18585]

Sub-pathway: pyruvate from D-glyceraldehyde 3-phosphate
Step 2 of 5: phosphoglycerate kinase (EC 2.7.2.3). Genes: pgk (JCM15093_3267, A0A069D6L0)
  (2R)-3-phosphoglycerate + ATP = (2R)-3-phospho-glyceroyl phosphate + ADP [RHEA:14801]
Step 3 of 5: phosphoglycerate mutase (2,3-diphosphoglycerate-dependent) (EC 5.4.2.11); phosphoglycerate mutase (2,3-diphosphoglycerate-independent) (EC 5.4.2.12). Genes: gpmI (JCM15093_236, A0A069CX58), gpmA (JCM15093_590, A0A069CZF0)
  (2R)-2-phosphoglycerate = (2R)-3-phosphoglycerate [RHEA:15901]
Step 4 of 5: phosphopyruvate hydratase (EC 4.2.1.11). Genes: eno (JCM15093_1822, A0A069D169)
  (2R)-2-phosphoglycerate = phosphoenolpyruvate + H2O [RHEA:10164]
Step 5 of 5: pyruvate kinase (EC 2.7.1.40). Genes: JCM15093_1179 (A0A069D0Z9), JCM15093_1178 (A0A069D790)
  pyruvate + ATP = phosphoenolpyruvate + ADP + H(+) [RHEA:18157]

Pathway: glycolysis (carbohydrate degradation) in Bacteroides graminisolvens DSM 19988 = JCM 15093.
